A KEGG organism pathway
Organism: Novosphingobium sp. PP1Y (Prokaryotes > Bacteria > Alphaproteobacteria > Novosphingobium)
Genes are placed on KEGG's reference pathway by orthology. The organism may not use every step.

Reaction sequence 1
(1) L-Glutamate => N-Acetyl-L-glutamate. Acetyl-CoA + L-Glutamate <=> CoA + N-Acetyl-L-glutamate (R00259, EC 2.3.1.1). Catalysed by glutamate N-acetyltransferase / amino-acid N-acetyltransferase: PP1Y_AT29336.
(2) N-Acetyl-L-glutamate => N-Acetyl-L-glutamate 5-phosphate. ATP + N-Acetyl-L-glutamate <=> ADP + N-Acetyl-L-glutamate 5-phosphate (R02649, EC 2.7.2.8). Catalysed by acetylglutamate kinase: PP1Y_AT2393.
(3) N-Acetyl-L-glutamate 5-phosphate => N-Acetyl-L-glutamate 5-semialdehyde. N-Acetyl-L-glutamate 5-semialdehyde + Orthophosphate + NADP+ <=> N-Acetyl-L-glutamate 5-phosphate + NADPH + H+ (R03443, EC 1.2.1.38). Catalysed by N-acetyl-gamma-glutamyl-phosphate reductase: PP1Y_AT5561.
(4) N-Acetyl-L-glutamate 5-semialdehyde => N-Acetylornithine. N-Acetylornithine + 2-Oxoglutarate <=> N-Acetyl-L-glutamate 5-semialdehyde + L-Glutamate (R02283, EC 2.6.1.11). Catalysed by acetylornithine/N-succinyldiaminopimelate aminotransferase: PP1Y_AT35701.
(5) N-Acetylornithine <=> L-Ornithine. N-Acetylornithine + L-Glutamate <=> L-Ornithine + N-Acetyl-L-glutamate (R02282, EC 2.3.1.35). Catalysed by glutamate N-acetyltransferase / amino-acid N-acetyltransferase: PP1Y_AT29336.

Reaction sequence 2
(1) Carbamoyl phosphate + L-Ornithine => L-Citrulline. Carbamoyl phosphate + L-Ornithine <=> Orthophosphate + L-Citrulline (R01398, EC 2.1.3.3). Catalysed by ornithine carbamoyltransferase: PP1Y_AT35693.
(2) L-Citrulline + L-Aspartate => N-(L-Arginino)succinate. ATP + L-Citrulline + L-Aspartate <=> AMP + Diphosphate + N-(L-Arginino)succinate (R01954, EC 6.3.4.5). Catalysed by argininosuccinate synthase: PP1Y_AT17493.
(3) N-(L-Arginino)succinate => L-Arginine + Fumarate. N-(L-Arginino)succinate <=> Fumarate + L-Arginine (R01086, EC 4.3.2.1). Catalysed by argininosuccinate lyase: PP1Y_AT4645.

Reaction sequence 3 (genes listed for only part of it)
(1) Ammonia => L-Glutamine. ATP + L-Glutamate + Ammonia <=> ADP + Orthophosphate + L-Glutamine (R00253, EC 6.3.1.2). Catalysed by glutamine synthetase: PP1Y_AT5538.
(2) L-Glutamine => Carbamoyl phosphate. 2 ATP + L-Glutamine + HCO3- + H2O <=> 2 ADP + Orthophosphate + L-Glutamate + Carbamoyl phosphate (R00575, EC 6.3.5.5). Catalysed by carbamoyl-phosphate synthase large subunit: PP1Y_AT24915; carbamoyl-phosphate synthase small subunit: PP1Y_AT24898.
(3) Carbamoyl phosphate => L-Citrulline. Reaction R01398 (PP1Y_AT35693), as in step 1 of reaction sequence 2.
(4) L-Citrulline => N-(L-Arginino)succinate. Reaction R01954 (PP1Y_AT17493), as in step 2 of reaction sequence 2.
(5) N-(L-Arginino)succinate => L-Arginine. Reaction R01086 (PP1Y_AT4645), as in step 3 of reaction sequence 2.
(6) L-Arginine => CO2 + Ammonia. Reaction R13308. No gene is listed for this step.

Further reactions
  L-Glutamate <=> Ammonia. L-Glutamate + NAD+ + H2O <=> 2-Oxoglutarate + Ammonia + NADH + H+ (R00243, EC 1.4.1.2). Catalysed by glutamate dehydrogenase: PP1Y_AT6758.
  L-Glutamate <=> Ammonia. L-Glutamate + NADP+ + H2O <=> 2-Oxoglutarate + Ammonia + NADPH + H+ (R00248, EC 1.4.1.4). Catalysed by glutamate dehydrogenase (NADP+): PP1Y_AT6111.
  L-Glutamine => Ammonia. L-Glutamine + H2O <=> L-Glutamate + Ammonia (R00256, EC 3.5.1.2, 6.3.5.5). Catalysed by glutaminase: PP1Y_AT30803; carbamoyl-phosphate synthase large subunit: PP1Y_AT24915; carbamoyl-phosphate synthase small subunit: PP1Y_AT24898; phosphoribosylformylglycinamidine synthase subunit PurQ / glutaminase: PP1Y_AT20553.
  Urea <=> Urea-1-carboxylate. ATP + Urea + HCO3- <=> ADP + Orthophosphate + Urea-1-carboxylate (R00774, EC 6.3.4.6). Catalysed by urea/guanidine carboxylase: PP1Y_Mpl2309.
  Urea-1-carboxylate => CO2. Urea-1-carboxylate + H2O <=> 2 CO2 + 2 Ammonia (R00005, EC 3.5.1.54). Catalysed by allophanate hydrolase: PP1Y_Mpl2338.
  Urea => Ammonia + HCO3-. Urea + 2 H2O <=> HCO3- + 2 Ammonia (R13420, EC 3.5.1.5). Catalysed by urease subunit alpha: PP1Y_Mpl10631; urease subunit beta: PP1Y_Mpl10627; urease subunit gamma: PP1Y_Mpl10623.
  2-Oxoglutarate => L-Glutamate. L-Aspartate + 2-Oxoglutarate <=> Oxaloacetate + L-Glutamate (R00355, EC 2.6.1.1). Catalysed by aspartate aminotransferase: PP1Y_AT35386.

This pathway is Arginine biosynthesis - Novosphingobium sp. PP1Y.
KEGG pathway npp00220
Class: Metabolism > Amino acid metabolism

Modules complete in this genome
  Ornithine biosynthesis, glutamate => ornithine (M00028)
  Arginine biosynthesis, ornithine => arginine (M00844)
